Vancomycin resistance - Streptococcus zhangguiae
KEGG pathway szg01502
Organism: Streptococcus zhangguiae (Prokaryotes > Bacteria > Bacilli > Streptococcus)
Projected from a reference pathway through KEGG orthologs, so not all of it need apply to this organism.
Only part of this genome's gene assignments is listed here.
Class: Human Diseases > Drug resistance: antimicrobial

## Genes
  J5M87_01520: alanine racemase [K01775; EC 5.1.1.1]
  J5M87_02635: UDP-N-acetylmuramoyl-tripeptide--D-alanyl-D-alanine ligase [K01929; EC 6.3.2.10]
